Pentose phosphate pathway - Myotis lucifugus (little brown bat)
KEGG pathway mlf00030
Organism: Myotis lucifugus (little brown bat) (Eukaryotes > Animals > Mammals > Chiroptera)
Genes are placed on KEGG's reference pathway by orthology. The organism may not use every step.
Class: Metabolism > Carbohydrate metabolism

Pentose phosphate pathway (Pentose phosphate cycle) (module M00004, complete in this genome):
Step 1: beta-D-Glucose 6-phosphate => D-Glucono-1,5-lactone 6-phosphate. beta-D-Glucose 6-phosphate + NADP+ <=> D-Glucono-1,5-lactone 6-phosphate + NADPH + H+ (R02736, EC 1.1.1.363, 1.1.1.49). Catalysed by glucose-6-phosphate 1-dehydrogenase: G6PD (102437266); hexose-6-phosphate dehydrogenase: H6PD (106695221). Alternatively: beta-D-Glucose 6-phosphate + NAD+ <=> D-Glucono-1,5-lactone 6-phosphate + NADH + H+ (R10907, EC 1.1.1.363). Catalysed by glucose-6-phosphate 1-dehydrogenase: G6PD.
Step 2: D-Glucono-1,5-lactone 6-phosphate => 6-Phospho-D-gluconate. D-Glucono-1,5-lactone 6-phosphate + H2O <=> 6-Phospho-D-gluconate (R02035, EC 3.1.1.31). Catalysed by 6-phosphogluconolactonase: PGLS (102431042); hexose-6-phosphate dehydrogenase: H6PD.
Step 3: 6-Phospho-D-gluconate => D-Ribulose 5-phosphate. 6-Phospho-D-gluconate + NADP+ <=> D-Ribulose 5-phosphate + CO2 + NADPH + H+ (R01528, EC 1.1.1.44). Catalysed by 6-phosphogluconate dehydrogenase: PGD (102428134). Alternatively: 6-Phospho-D-gluconate + NAD+ <=> D-Ribulose 5-phosphate + CO2 + NADH + H+ (R10221, EC 1.1.1.343). Catalysed by 6-phosphogluconate dehydrogenase: PGD.
Step 4: D-Ribulose 5-phosphate <=> D-Xylulose 5-phosphate (R01529, EC 5.1.3.1). Catalysed by ribulose-phosphate 3-epimerase: RPE (102434865).
Step 5: From the product of step 3: D-Ribulose 5-phosphate <=> D-Ribose 5-phosphate. D-Ribose 5-phosphate <=> D-Ribulose 5-phosphate (R01056, EC 5.3.1.6). Catalysed by ribose 5-phosphate isomerase A: RPIA (102432602).
Step 6: D-Ribose 5-phosphate + D-Xylulose 5-phosphate <=> Sedoheptulose 7-phosphate + D-Glyceraldehyde 3-phosphate. Sedoheptulose 7-phosphate + D-Glyceraldehyde 3-phosphate <=> D-Ribose 5-phosphate + D-Xylulose 5-phosphate (R01641, EC 2.2.1.1). Catalysed by transketolase: TKTL1 (102424180), TKT (102432222), TKTL2 (102433616).
Step 7: Sedoheptulose 7-phosphate + D-Glyceraldehyde 3-phosphate <=> D-Erythrose 4-phosphate + D-Fructose 6-phosphate (R08575, EC 2.2.1.2). Catalysed by transaldolase: TALDO1 (102427629).
Step 8: D-Erythrose 4-phosphate + D-Xylulose 5-phosphate <=> D-Fructose 6-phosphate + D-Glyceraldehyde 3-phosphate. D-Fructose 6-phosphate + D-Glyceraldehyde 3-phosphate <=> D-Erythrose 4-phosphate + D-Xylulose 5-phosphate (R01067, EC 2.2.1.1). Catalysed by transketolase: TKTL1, TKT, TKTL2.
Step 9: D-Fructose 6-phosphate <=> alpha-D-Glucose 6-phosphate. alpha-D-Glucose 6-phosphate <=> D-Fructose 6-phosphate (R13199, EC 5.3.1.9). Catalysed by glucose-6-phosphate isomerase: GPI (102439996).
Step 10: alpha-D-Glucose 6-phosphate <=> beta-D-Glucose 6-phosphate (R02739, EC 5.3.1.9). Catalysed by glucose-6-phosphate isomerase: GPI.

Further reactions:
* D-Fructose 6-phosphate => D-Fructose 1,6-bisphosphate. ATP + D-Fructose 6-phosphate <=> ADP + D-Fructose 1,6-bisphosphate (R00756, EC 2.7.1.11). Catalysed by 6-phosphofructokinase 1: PFKL (102422316), PFKP (102422671), PFKM (102427855).
* D-Fructose 1,6-bisphosphate <=> D-Glyceraldehyde 3-phosphate. D-Fructose 1,6-bisphosphate <=> Glycerone phosphate + D-Glyceraldehyde 3-phosphate (R01068, EC 4.1.2.13). Catalysed by fructose-bisphosphate aldolase, class I: ALDOC (102429517), ALDOB (102432298), ALDOA (102438267).
* D-Ribose 5-phosphate <=> 5-Phospho-alpha-D-ribose 1-diphosphate. ATP + D-Ribose 5-phosphate <=> AMP + 5-Phospho-alpha-D-ribose 1-diphosphate (R01049, EC 2.7.6.1). Catalysed by ribose-phosphate pyrophosphokinase: 102424322, PRPS1 (102424552), 102437276.
* D-Fructose 1,6-bisphosphate => D-Fructose 6-phosphate. D-Fructose 1,6-bisphosphate + H2O <=> D-Fructose 6-phosphate + Orthophosphate (R00762, EC 3.1.3.11). Catalysed by fructose-1,6-bisphosphatase I: FBP1 (102426019), FBP2 (102426329).
* alpha-D-Glucose 6-phosphate <=> beta-D-Fructose 6-phosphate (R02740, EC 5.3.1.9). Catalysed by glucose-6-phosphate isomerase: GPI.
* D-Gluconic acid => 6-Phospho-D-gluconate. ATP + D-Gluconic acid <=> ADP + 6-Phospho-D-gluconate (R01737, EC 2.7.1.12). Catalysed by gluconokinase: IDNK (102433193).
* D-Glycerate => 2-Phospho-D-glycerate. D-Glycerate + ATP <=> 2-Phospho-D-glycerate + ADP (R08572, EC 2.7.1.165). Catalysed by glycerate 2-kinase: GLYCTK (102420981).
* D-Glucono-1,5-lactone => D-Gluconic acid. D-Glucono-1,5-lactone + H2O <=> D-Gluconic acid (R01519, EC 3.1.1.17). Catalysed by gluconolactonase: RGN (102440728).
* D-Ribose <=> D-Ribose 5-phosphate. ATP + D-Ribose <=> ADP + D-Ribose 5-phosphate (R01051, EC 2.7.1.15). Catalysed by ribokinase: RBKS (102421705).
* alpha-D-Ribose 1-phosphate <=> D-Ribose 5-phosphate (R01057, EC 5.4.2.2, 5.4.2.7). Catalysed by phosphoglucomutase: PGM1 (102440695); phosphoglucomutase / phosphopentomutase: PGM2 (102425236).
* Sedoheptulose => Sedoheptulose 7-phosphate. ATP + Sedoheptulose <=> ADP + Sedoheptulose 7-phosphate (R01844, EC 2.7.1.14). Catalysed by sedoheptulokinase: SHPK (102419159).
* 2-Deoxy-D-ribose 1-phosphate <=> 2-Deoxy-D-ribose 5-phosphate (R02749, EC 5.4.2.7). Catalysed by phosphoglucomutase / phosphopentomutase: PGM2.
* 2-Deoxy-D-ribose 5-phosphate <=> D-Glyceraldehyde 3-phosphate. 2-Deoxy-D-ribose 5-phosphate <=> D-Glyceraldehyde 3-phosphate + Acetaldehyde (R01066, EC 4.1.2.4). Catalysed by deoxyribose-phosphate aldolase: DERA (102440858).
* Deoxyribose <=> 2-Deoxy-D-ribose 5-phosphate. 2-Deoxy-D-ribose 5-phosphate + ADP <=> Deoxyribose + ATP (R02750, EC 2.7.1.15). Catalysed by ribokinase: RBKS.

Modules complete in this genome:
* Pentose phosphate pathway (Pentose phosphate cycle) (M00004)
* PRPP biosynthesis, ribose-5P => PRPP (M00005)
* Pentose phosphate pathway, oxidative phase, glucose-6P => ribulose-5P (M00006)
* Pentose phosphate pathway, non-oxidative phase, fructose-6P => ribose-5P (M00007)
